L-valine degradation in Nocardia amikacinitolerans

Class: Amino-acid degradation. Proteins placed by automatic annotation (unreviewed entries).

Member: 3-hydroxyisobutyrate dehydrogenase (EC 1.1.1.31). Genes: SAMN04244553_5187 (A0A285LUS2)
  3-hydroxy-2-methylpropanoate + NAD(+) = 2-methyl-3-oxopropanoate + NADH + H(+) [RHEA:17681]
